Hexose metabolism in Izhakiella australiensis

Class: Carbohydrate metabolism. Proteins placed by automatic annotation (unreviewed entries).

Member: aldose 1-epimerase (EC 5.1.3.3). Genes: BTJ39_16140 (A0A1S8YIJ8)
  alpha-D-glucose = beta-D-glucose [RHEA:10264]
